A KEGG organism pathway
Organism: Trichomycterus rosablanca (Eukaryotes > Animals > Fishes > Siluriformes)
Derived from the reference map by orthology, which does not show that the pathway is active here.

## Genes
134310076: C-C chemokine receptor type 5 [K04180]
134310077: C-C chemokine receptor type 5 [K04180]
134310078: C-C chemokine receptor type 5 [K04180]
cxcr4a (134316478): C-X-C chemokine receptor type 4a [K04189]
cxcr4b (134323930): C-X-C chemokine receptor type 4b [K04189]
cd4-1 (134310088): CD4-1 molecule [K06454]

This pathway is Virion - Human immunodeficiency virus - Trichomycterus rosablanca.
KEGG pathway trn03260
Class: Genetic Information Processing > Information processing in viruses
